# Cell cycle organisation > DNA replication > preinitiation > MCM replicative DNA helicase complex > component MCM7

Organism: Acer truncatum
Source: MapMan bin assignment (PLAZA 5.0)

Genes assigned to this bin (1):
- Atru.chr5.1004

Identifier: 13.2.1.2.6
Parent bin: Cell cycle organisation > DNA replication > preinitiation > MCM replicative DNA helicase complex
